Fructose and mannose metabolism - Frischella perrara
KEGG pathway fpp00051
Organism: Frischella perrara (Prokaryotes > Bacteria > other Gammaproteobacteria > Frischella)
The steps and any description are KEGG's general ones. This genome's genes are matched to them by orthology.
Class: Metabolism > Carbohydrate metabolism

Reactions
- D-Fructose 6-phosphate <=> D-Mannose 6-phosphate. D-Mannose 6-phosphate <=> D-Fructose 6-phosphate (R00772, EC 5.3.1.8). Catalysed by mannose-6-phosphate isomerase: FPB0191_01569.
- D-Fructose => D-Fructose 6-phosphate. ATP + D-Fructose <=> ADP + D-Fructose 6-phosphate (R00760, EC 2.7.1.4). Catalysed by fructokinase: FPB0191_02066.
- D-Fructose 6-phosphate => D-Fructose 1,6-bisphosphate. ATP + D-Fructose 6-phosphate <=> ADP + D-Fructose 1,6-bisphosphate (R00756, EC 2.7.1.11). Catalysed by 6-phosphofructokinase 1: FPB0191_00058.
- D-Fructose 1,6-bisphosphate <=> D-Glyceraldehyde 3-phosphate. D-Fructose 1,6-bisphosphate <=> Glycerone phosphate + D-Glyceraldehyde 3-phosphate (R01068, EC 4.1.2.13). Catalysed by fructose-bisphosphate aldolase, class II: FPB0191_02249.
- D-Glyceraldehyde 3-phosphate <=> Glycerone phosphate (R01015, EC 5.3.1.1). Catalysed by triosephosphate isomerase (TIM): FPB0191_00751.
- D-Fructose 1-phosphate <=> Glycerone phosphate + D-Glyceraldehyde (R02568, EC 4.1.2.13). Catalysed by fructose-bisphosphate aldolase, class II: FPB0191_02249.
- D-Fructose 1-phosphate => D-Fructose 1,6-bisphosphate. ATP + D-Fructose 1-phosphate <=> ADP + D-Fructose 1,6-bisphosphate (R13203, EC 2.7.1.56). Catalysed by 1-phosphofructokinase: FPB0191_01494.
- D-Fructose => D-Fructose 1-phosphate. Protein N(pi)-phospho-L-histidine + D-Fructose <=> Protein histidine + D-Fructose 1-phosphate (R03232, EC 2.7.1.202). Catalysed by fructose PTS system EIIBC or EIIC component: FPB0191_01493.
- D-Mannose => D-Mannose 6-phosphate. Protein N(pi)-phospho-L-histidine + D-Mannose <=> Protein histidine + D-Mannose 6-phosphate (R02630, EC 2.7.1.191). Catalysed by mannose PTS system EIIA component: FPB0191_01885, FPB0191_00687; mannose PTS system EIIAB component: FPB0191_01565; mannose PTS system EIIC component: FPB0191_01887, FPB0191_01566, FPB0191_00689; mannose PTS system EIID component: FPB0191_01567, FPB0191_00690.
